Novobiocin biosynthesis - Streptomyces ferrugineus
KEGG pathway sfeu00401
Organism: Streptomyces ferrugineus (Prokaryotes > Bacteria > Actinomycetota > Streptomyces)
Projected from a reference pathway through KEGG orthologs, so not all of it need apply to this organism.
Only part of this genome's gene assignments is listed here.
Class: Metabolism > Biosynthesis of other secondary metabolites

## Reactions
L-Tyrosine <=> 3-(4-Hydroxyphenyl)pyruvate. L-Tyrosine + 2-Oxoglutarate <=> 3-(4-Hydroxyphenyl)pyruvate + L-Glutamate (R00734, EC 2.6.1.1, 2.6.1.9). Catalysed by aspartate aminotransferase: IM697_40855; histidinol-phosphate aminotransferase: hisC (IM697_01400), IM697_11635, IM697_12995.
Prephenate => 3-(4-Hydroxyphenyl)pyruvate. Prephenate + NAD+ <=> 3-(4-Hydroxyphenyl)pyruvate + CO2 + NADH + H+ (R01728, EC 1.3.1.12). Catalysed by prephenate dehydrogenase: IM697_13580.
